Organism: Beta vulgaris subsp. vulgaris
Source: MapMan bin assignment (MapMan store resource 534)

Genes assigned to this bin (3):
- bv2_032910_fdft
- bv6_153260_nnfj
- bv8_195480_umzi

MapMan bin: Chromatin organisation > post-translational histone modification > histone phosphorylation > protein kinase (AURORA)
Identifier: 12.3.3.1
Parent bin: Chromatin organisation > post-translational histone modification > histone phosphorylation
